Organism: Actinopolymorpha singaporensis. Proteins placed by automatic annotation (unreviewed entries).

Sub-pathway: dimethylallyl diphosphate from (2E)-4-hydroxy-3-methylbutenyl diphosphate
Step 1 of 1: 4-hydroxy-3-methylbut-2-enyl diphosphate reductase (EC 1.17.7.4). Genes: ispH (SAMN04489717_5730, A0A1H1YVW7)
  isopentenyl diphosphate + 2 oxidized [2Fe-2S]-[ferredoxin] + H2O = (2E)-4-hydroxy-3-methylbut-2-enyl diphosphate + 2 reduced [2Fe-2S]-[ferredoxin] + 2 H(+) [RHEA:24488]
  dimethylallyl diphosphate + 2 oxidized [2Fe-2S]-[ferredoxin] + H2O = (2E)-4-hydroxy-3-methylbut-2-enyl diphosphate + 2 reduced [2Fe-2S]-[ferredoxin] + 2 H(+) [RHEA:24825]
Step 1 of 1: 4-hydroxy-3-methylbut-2-enyl diphosphate reductase (EC 1.17.7.4). Genes: ispH (SAMN04489717_1731, A0A1H1PQS5)
  dimethylallyl diphosphate + 2 oxidized [2Fe-2S]-[ferredoxin] + H2O = (2E)-4-hydroxy-3-methylbut-2-enyl diphosphate + 2 reduced [2Fe-2S]-[ferredoxin] + 2 H(+) [RHEA:24825]
  isopentenyl diphosphate + 2 oxidized [2Fe-2S]-[ferredoxin] + H2O = (2E)-4-hydroxy-3-methylbut-2-enyl diphosphate + 2 reduced [2Fe-2S]-[ferredoxin] + 2 H(+) [RHEA:24488]

Pathway: dimethylallyl diphosphate biosynthesis (isoprenoid biosynthesis) in Actinopolymorpha singaporensis.
